Organism: Callithrix jacchus

Ligands in cell-cell communication lists:
CD209: listed by ConnectomeDB2025; inferred from the human pair; PMID 10721994

Receptor: ICAM3